# Glycosphingolipid biosynthesis - ganglio series - Ptychodera flava
KEGG pathway pfll00604
Organism: Ptychodera flava (Eukaryotes > Animals > other Deuterostomes > Hemichordates)
Projected from a reference pathway through KEGG orthologs, so not all of it need apply to this organism.
Class: Metabolism > Glycan biosynthesis and metabolism

Glycosphingolipid biosynthesis, ganglio series, LacCer => GT3 (module M00069, partly present)
(1) Lactosylceramide => GM3. Reaction R05937. No gene is listed for this step.
(2) GM3 => GD3. CMP-N-acetylneuraminate + GM3 <=> CMP + GD3 (R05940, EC 2.4.3.8). Catalysed by alpha-N-acetylneuraminate alpha-2,8-sialyltransferase (sialyltransferase 8A): 139116172, 139118677.
(3) GD3 => GT3. CMP-N-acetylneuraminate + GD3 <=> CMP + GT3 (R05947, EC 2.4.3.8). Catalysed by alpha-N-acetyl-neuraminate alpha-2,8-sialyltransferase (sialyltransferase 8E): 139115463, 139115830, 139115831, 139115874, 139124237, 139124263, 139124343, 139124503, 139125336, 139125337, 139125338, 139125339, 139125340, 139125532, 139125626, 139137482, 139143059, 139147529; alpha-N-acetylneuraminate alpha-2,8-sialyltransferase (sialyltransferase 8A): 139116172, 139118677.

Further reactions
Lactosylceramide => GA2. UDP-N-acetyl-D-galactosamine + Lactosylceramide <=> UDP + GA2 (R05938, EC 2.4.1.92). Catalysed by (N-Acetylneuraminyl)-galactosylglucosylceramide N-acetylgalactosaminyltransferase: 139117596, 139129323, 139131905, 139151479, 139152699.
Asialo-GM1 => GM1b. CMP-N-acetylneuraminate + Asialo-GM1 <=> CMP + GM1b (R05957, EC 2.4.3.2). Catalysed by beta-galactoside alpha-2,3-sialyltransferase (sialyltransferase 4B): 139147428.
GM1b => GD1c. CMP-N-acetylneuraminate + GM1b <=> CMP + GD1c (R05958). Catalysed by alpha-N-acetyl-neuraminate alpha-2,8-sialyltransferase (sialyltransferase 8E): 139115463, 139115830, 139115831, 139115874, 139124237, 139124263, 139124343, 139124503, 139125336, 139125337, 139125338, 139125339, 139125340, 139125532, 139125626, 139137482, 139143059, 139147529.
GM1b => GD1a. CMP-N-acetylneuraminate + GM1b <=> CMP + GD1a (R05959, EC 2.4.3.7). Catalysed by N-acetylgalactosaminide alpha-2,6-sialyltransferase (sialyltransferase 7C): 139131926; N-acetylgalactosaminide alpha-2,6-sialyltransferase (sialyltransferase 7D): 139130636, 139130639, 139131178, 139131928, 139151553; N-acetylgalactosaminide alpha-2,6-sialyltransferase (sialyltransferase 7E): 139130339, 139131925, 139131929, 139150901.
GM3 => GM2. UDP-N-acetyl-D-galactosamine + GM3 <=> UDP + GM2 (R05939, EC 2.4.1.92). Catalysed by (N-Acetylneuraminyl)-galactosylglucosylceramide N-acetylgalactosaminyltransferase: 139117596, 139129323, 139131905, 139151479, 139152699.
GM1 => GD1a. CMP-N-acetylneuraminate + GM1 <=> CMP + GD1a (R05942, EC 2.4.3.2). Catalysed by beta-galactoside alpha-2,3-sialyltransferase (sialyltransferase 4B): 139147428.
GD1a => GT1a. CMP-N-acetylneuraminate + GD1a <=> CMP + GT1a (R05943, EC 2.4.3.-). Catalysed by alpha-N-acetyl-neuraminate alpha-2,8-sialyltransferase (sialyltransferase 8E): 139115463, 139115830, 139115831, 139115874, 139124237, 139124263, 139124343, 139124503, 139125336, 139125337, 139125338, 139125339, 139125340, 139125532, 139125626, 139137482, 139143059, 139147529.
GM1 => GM2. GM1 + H2O <=> GM2 + D-Galactose (R06010, EC 3.2.1.23). Catalysed by beta-galactosidase: 139139979, 139139980.
GM2 => GM3. GM2 + H2O <=> GM3 + N-Acetyl-D-galactosamine (R06004, EC 3.2.1.52). Catalysed by hexosaminidase: 139118239, 139121153, 139121154, 139121155, 139121156.
GD3 => GD2. UDP-N-acetyl-D-galactosamine + GD3 <=> UDP + GD2 (R05946, EC 2.4.1.92). Catalysed by (N-Acetylneuraminyl)-galactosylglucosylceramide N-acetylgalactosaminyltransferase: 139117596, 139129323, 139131905, 139151479, 139152699.
GD1b => GT1b. CMP-N-acetylneuraminate + GD1b <=> CMP + GT1b (R05949, EC 2.4.3.2). Catalysed by beta-galactoside alpha-2,3-sialyltransferase (sialyltransferase 4B): 139147428.
GT1b => GQ1b. CMP-N-acetylneuraminate + GT1b <=> CMP + GQ1b (R05950, EC 2.4.99.-). Catalysed by alpha-N-acetyl-neuraminate alpha-2,8-sialyltransferase (sialyltransferase 8E): 139115463, 139115830, 139115831, 139115874, 139124237, 139124263, 139124343, 139124503, 139125336, 139125337, 139125338, 139125339, 139125340, 139125532, 139125626, 139137482, 139143059, 139147529.
GT3 => GT2. UDP-N-acetyl-D-galactosamine + GT3 <=> UDP + GT2 (R05952, EC 2.4.1.92). Catalysed by (N-Acetylneuraminyl)-galactosylglucosylceramide N-acetylgalactosaminyltransferase: 139117596, 139129323, 139131905, 139151479, 139152699.

Other genes on the map
139137699: acetyl-coenzyme A transporter 1-like [K03372; EC 2.3.1.-]
139114735
139115826
139115827
139116495
139141910
